Organism: Chimaeribacter arupi. Proteins placed by automatic annotation (unreviewed entries).

Sub-pathway: protoheme from protoporphyrin-IX
Step 1 of 1: protoporphyrin ferrochelatase (EC 4.98.1.1); coproporphyrin ferrochelatase (EC 4.99.1.9). Genes: hemH (CYR34_06345, A0A2N5EQJ8)
  heme b + 2 H(+) = protoporphyrin IX + Fe(2+) [RHEA:22584]
  Fe-coproporphyrin III + 2 H(+) = coproporphyrin III + Fe(2+) [RHEA:49572]

Not placed at a step:
Other members. Genes: CYR34_18395 (A0A2N5EIQ7)

Pathway: protoheme biosynthesis (porphyrin-containing compound metabolism) in Chimaeribacter arupi.
